N(7)-methylguanine-tRNA biosynthesis in Luteimonas chenhongjianii

Class: tRNA modification. Proteins placed by automatic annotation (unreviewed entries).

Member: tRNA (guanine(46)-N(7))-methyltransferase (EC 2.1.1.33). Genes: trmB (CNR27_13875, A0A290XGW8)
  guanosine(46) in tRNA + S-adenosyl-L-methionine = N(7)-methylguanosine(46) in tRNA + S-adenosyl-L-homocysteine [RHEA:42708]
